Carbohydrate-active enzymes of one genome, by CAZy family (locus or protein name [GenBank protein]).
Glycoside Hydrolases (GH) in 15 proteins; GlycosylTransferases (GT) in 28 proteins; Carbohydrate Esterases (CE) in 6 proteins; Carbohydrate-Binding Modules (CBM) in 13 proteins

GH1 (1): BSM4216_3185 [AKP48386.1]
GH3 (1): BSM4216_3563 [AKP48723.1]
GH4 (1): BSM4216_3578 [AKP48738.1]
GH13 (1): BSM4216_0479 [AKP45823.1]
GH23 (1): BSM4216_1123 [AKP46423.1]
GH31 (1): BSM4216_3216 [AKP48414.1]
GH36 (1): BSM4216_0654 [AKP45993.1]
GH73 (1): BSM4216_3624 [AKP48781.1]
GH170 (1): BSM4216_2458 [AKP47696.1]
GHnc (1): BSM4216_1955 [AKP47212.1]
GT1 (1): BSM4216_0219 [AKP45588.1]
GT2 (4): BSM4216_3584 [AKP48743.1]; BSM4216_1293 [AKP46574.1]; BSM4216_3293 [AKP48485.1]; BSM4216_0720 [AKP46057.1]
GT4 (7): BSM4216_3566 [AKP48726.1]; BSM4216_3569 [AKP48729.1]; BSM4216_2317 [AKP47557.1]; BSM4216_3294 [AKP48486.1]; BSM4216_2568 [AKP47806.1]; BSM4216_2128 [AKP47375.1]; BSM4216_0902 [AKP46210.1]
GT5 (1): BSM4216_2999 [AKP48231.1]
GT8 (1): BSM4216_3784 [AKP48936.1]
GT26 (1): BSM4216_3570 [AKP48730.1]
GT28 (3): BSM4216_3241 [AKP48436.1]; BSM4216_1489 [AKP46770.1]; BSM4216_2719 [AKP47954.1]
GT35 (1): BSM4216_2998 [AKP48230.1]
GT51 (4): BSM4216_3715 [AKP48870.1]; BSM4216_3065 [AKP48269.1]; BSM4216_2303 [AKP47543.1]; BSM4216_0958 [AKP46264.1]
GT119 (3): BSM4216_3136 [AKP48339.1]; BSM4216_1487 [AKP46768.1]; BSM4216_1441 [AKP46722.1]
GT121 (1): BSM4216_3568 [AKP48728.1]
GTnc (1): BSM4216_3287 [AKP48481.1]
CE4 (5): BSM4216_3242 [AKP48437.1]; BSM4216_0268 [AKP45635.1]; BSM4216_0782 [AKP46116.1]; BSM4216_1632 [AKP46913.1]; BSM4216_0186 [AKP45569.1]
CE9 (1): BSM4216_0547 [AKP45889.1]
CBM48+GH13 (1): BSM4216_3002 [AKP48234.1]
CBM50 (4): BSM4216_2765 [AKP48000.1]; BSM4216_0457 [AKP45801.1]; BSM4216_2389 [AKP47629.1]; BSM4216_2727 [AKP47962.1]
CBM50+CBM50 (2): BSM4216_2556 [AKP47794.1]; BSM4216_0459 [AKP45803.1]
CBM50+CBM50+CBM50 (1): BSM4216_0466 [AKP45810.1]
CBM50+CBM50+CBM50+GH18 (1): BSM4216_3154 [AKP48357.1]
CBM50+CBM50+GH18 (2): BSM4216_3772 [AKP48925.1]; BSM4216_0017 [AKP45419.1]
CBM68+CBM48+GH13 (1): BSM4216_2936 [AKP48168.1]

The entry described above is Bacillus smithii DSM 4216.